MapMan bin: RNA biosynthesis > organelle machinery > RNA polymerase activities > plastid-encoded RNA polymerase (PEP) complex > regulatory co-factor components > component TAC13
Species: Hordeum vulgare
Database: MapMan bin assignment (PLAZA 5.0)
Identifier: 15.6.1.2.3.4
Parent bin: RNA biosynthesis > organelle machinery > RNA polymerase activities > plastid-encoded RNA polymerase (PEP) complex > regulatory co-factor components

Genes assigned to this bin (1):
- Horvu_MOREX_5H01G684000
